Steroid hormone biosynthesis in Anabaena variabilis (strain ATCC 29413 / PCC 7937)
Subsystem of Path2Models BMID000000140898, a genome-scale metabolic model of Anabaena variabilis (strain ATCC 29413 / PCC 7937). It holds 10 reactions and 10 genes.
The model assigns no subsystems; reactions are grouped by the KEGG pathway of their KEGG reaction, so a group may be only a fragment of its pathway. Arrows are two-way because the pipeline did not curate directions.

1. Pregnenolone:NAD+ 3-oxidoreductase, EC 1.1.1.145, 1.1.1.51, 5.3.3.1
   H(+) + NADH(2-) + progesterone <-> pregnenolone + NAD(+)  (intracellular)
   Genes: MetaCyc_GCY3_1939_MONOMER or MetaCyc_GCY3_2589_MONOMER or MetaCyc_GCY3_2928_MONOMER or MetaCyc_GCY3_4368_MONOMER

2. Androsterone:NADP+ oxidoreductase, EC 1.1.1.209, 1.1.1.213, 1.1.1.50
   H(+) + 5alpha-androstane-3,17-dione + NADPH <-> NADP(+) + androsterone  (intracellular)
   Genes: MetaCyc_GCY3_5622_MONOMER

3. Testosterone:NADP+ 17-oxidoreductase, EC 1.1.1.239, 1.1.1.51, 1.1.1.62, 1.1.1.63, 1.1.1.64
   H(+) + androstenedione + NADPH <-> testosterone + NADP(+)  (intracellular)
   Genes: MetaCyc_GCY3_1939_MONOMER or MetaCyc_GCY3_2589_MONOMER or MetaCyc_GCY3_2928_MONOMER or MetaCyc_GCY3_4368_MONOMER

4. Estradiol-17beta:NADP+ 17-oxidoreductase, EC 1.1.1.51, 1.1.1.62
   H(+) + estrone + NADPH <-> 17beta-estradiol + NADP(+)  (intracellular)
   Genes: MetaCyc_GCY3_1023_MONOMER

5. 19-oxotestosterone,reduced-flavoprotein:oxygen oxidoreductase (aromatizing, formate-forming), EC 1.14.14.1
   H2O + an oxidized flavoprotein + 17beta-estradiol + formate <-> a reduced flavoprotein + 19-oxo-testosterone + dioxygen  (intracellular)
   Genes: MetaCyc_GCY3_2000_MONOMER or MetaCyc_GCY3_2126_MONOMER or MetaCyc_GCY3_3969_MONOMER or MetaCyc_GCY3_4111_MONOMER

6. 19-oxoandrostenedione,reduced-flavoprotein:oxygen oxidoreductase (aromatizing, formate-forming), EC 1.14.14.1
   H2O + an oxidized flavoprotein + estrone + formate <-> a reduced flavoprotein + 3,17-dioxoandrost-4-en-19-al + dioxygen  (intracellular)
   Genes: MetaCyc_GCY3_2000_MONOMER or MetaCyc_GCY3_2126_MONOMER or MetaCyc_GCY3_3969_MONOMER or MetaCyc_GCY3_4111_MONOMER

7. 19-hydroxyandrostenedione,reduced-flavoprotein:oxygen 19-oxidoreductase, EC 1.14.14.1
   2 H2O + an oxidized flavoprotein + 3,17-dioxoandrost-4-en-19-al <-> a reduced flavoprotein + dioxygen + 19-hydroxyandrost-4-ene-3,17-dione  (intracellular)
   Genes: MetaCyc_GCY3_2000_MONOMER or MetaCyc_GCY3_2126_MONOMER or MetaCyc_GCY3_3969_MONOMER or MetaCyc_GCY3_4111_MONOMER

8. 19-hydroxytestosterone,reduced-flavoprotein:oxygen 19-oxidoreductase, EC 1.14.14.1
   2 H2O + an oxidized flavoprotein + 19-oxo-testosterone <-> a reduced flavoprotein + 19-hydroxytestosterone + dioxygen  (intracellular)
   Genes: MetaCyc_GCY3_2000_MONOMER or MetaCyc_GCY3_2126_MONOMER or MetaCyc_GCY3_3969_MONOMER or MetaCyc_GCY3_4111_MONOMER

9. androstenedione,reduced-flavoprotein:oxygen 19-oxidoreductase, EC 1.14.14.1
   H2O + an oxidized flavoprotein + 19-hydroxyandrost-4-ene-3,17-dione <-> a reduced flavoprotein + androstenedione + dioxygen  (intracellular)
   Genes: MetaCyc_GCY3_2000_MONOMER or MetaCyc_GCY3_2126_MONOMER or MetaCyc_GCY3_3969_MONOMER or MetaCyc_GCY3_4111_MONOMER

10. testosterone,reduced-flavoprotein:oxygen 19-oxidoreductase, EC 1.14.14.1
   H2O + an oxidized flavoprotein + 19-hydroxytestosterone <-> a reduced flavoprotein + testosterone + dioxygen  (intracellular)
   Genes: MetaCyc_GCY3_2000_MONOMER or MetaCyc_GCY3_2126_MONOMER or MetaCyc_GCY3_3969_MONOMER or MetaCyc_GCY3_4111_MONOMER

Genes: MetaCyc_GCY3_1939_MONOMER, MetaCyc_GCY3_2589_MONOMER, MetaCyc_GCY3_2928_MONOMER, MetaCyc_GCY3_4368_MONOMER, MetaCyc_GCY3_5622_MONOMER, MetaCyc_GCY3_2000_MONOMER, MetaCyc_GCY3_2126_MONOMER, MetaCyc_GCY3_3969_MONOMER, MetaCyc_GCY3_4111_MONOMER, MetaCyc_GCY3_1023_MONOMER